Organism: Cladophialophora immunda. Proteins placed by automatic annotation (unreviewed entries).

Sub-pathway: L-alanine and anthranilate from L-kynurenine
Step 1 of 1: kynureninase (EC 3.7.1.3). Genes: BNA5 (PV07_04413, A0A0D2CSF7)
  3-hydroxy-L-kynurenine + H2O = 3-hydroxyanthranilate + L-alanine + H(+) [RHEA:25143]
  L-kynurenine + H2O = anthranilate + L-alanine + H(+) [RHEA:16813]

Pathway: L-kynurenine degradation (amino-acid degradation) in Cladophialophora immunda.
